# Pyruvate to Cytochrome bd Terminal Oxidase Electron Transfer (SMP0515057)

Organism: Escherichia coli W
Category: Metabolite Pathway / Metabolic
Propagated by homology from SMP0122251

## Description
The reaction of pyruvate to cytochrome bd terminal oxidase electron transfer starts with 2 pyruvate and 2 water molecules reacting in a pyruvate oxidase resulting in the release of 4 electrons into the inner membrane, and releasing 2 carbon dioxide molecules , 2 acetate and 4 hydrogen ion into the cytosol. 2 ubiquinone,4 hydrogen ion and 4 electron ion react resulting in the release of 2 ubiquinol . The 2 ubiquinol in turn release 4 hydrogen ions into the periplasmic space through a cytochrome bd-I terminal oxidase and releasing 4 electrons through the enzyme. Oxygen and 4 hydrogen ion reacts with the 4 electrons resulting in 2 water molecules.

## Compounds and other labels in the diagram
Acetic acid; Carbon dioxide; Electron; FAD; ferroheme b; Heme D; Hydrogen Ion; Magnesium; Oxygen; Pyruvic acid; Thiamine pyrophosphate; Ubiquinol-0; ubiquinone; Ubiquinone-0; Water

## Reactions among these elements
1. Oxygen + 4 Hydrogen Ion + Electron => 2 Water; catalyst: cytochrome bd-I terminal oxidase